Valine, leucine and isoleucine degradation - Vibrio harveyi
KEGG pathway vhr00280
Organism: Vibrio harveyi (Prokaryotes > Bacteria > other Gammaproteobacteria > Vibrio)
The steps and any description are KEGG's general ones. This genome's genes are matched to them by orthology.
Class: Metabolism > Amino acid metabolism

Leucine degradation, leucine => acetoacetate + acetyl-CoA (module M00036, partly present):
Step 1: L-Leucine <=> 4-Methyl-2-oxopentanoate. L-Leucine + 2-Oxoglutarate <=> 4-Methyl-2-oxopentanoate + L-Glutamate (R01090, EC 2.6.1.42). Catalysed by branched-chain amino acid aminotransferase: AL538_09545.
Step 2: 4-Methyl-2-oxopentanoate + Enzyme N6-(lipoyl)lysine => [Dihydrolipoyllysine-residue (2-methylpropanoyl)transferase] S-(3-methylbutanoyl)dihydrolipoyllysine. 4-Methyl-2-oxopentanoate + Thiamin diphosphate <=> 3-Methyl-1-hydroxybutyl-ThPP + CO2 (R07601, EC 1.2.4.4). Catalysed by 2-oxoisovalerate dehydrogenase E1 component subunit alpha: pdhA (AL538_25330); 2-oxoisovalerate dehydrogenase E1 component subunit beta: AL538_25335. Then: 3-Methyl-1-hydroxybutyl-ThPP + Enzyme N6-(lipoyl)lysine <=> [Dihydrolipoyllysine-residue (2-methylpropanoyl)transferase] S-(3-methylbutanoyl)dihydrolipoyllysine + Thiamin diphosphate (R07602, EC 1.2.4.4). Catalysed by 2-oxoisovalerate dehydrogenase E1 component subunit alpha: pdhA; 2-oxoisovalerate dehydrogenase E1 component subunit beta: AL538_25335.
Step 3: [Dihydrolipoyllysine-residue (2-methylpropanoyl)transferase] S-(3-methylbutanoyl)dihydrolipoyllysine => 3-Methylbutanoyl-CoA + Enzyme N6-(dihydrolipoyl)lysine. 3-Methylbutanoyl-CoA + Enzyme N6-(dihydrolipoyl)lysine <=> CoA + [Dihydrolipoyllysine-residue (2-methylpropanoyl)transferase] S-(3-methylbutanoyl)dihydrolipoyllysine (R04097, EC 2.3.1.168). Catalysed by 2-oxoisovalerate dehydrogenase E2 component (dihydrolipoyl transacylase): AL538_25340.
Step 4: Enzyme N6-(dihydrolipoyl)lysine => Enzyme N6-(lipoyl)lysine. Enzyme N6-(dihydrolipoyl)lysine + NAD+ <=> Enzyme N6-(lipoyl)lysine + NADH + H+ (R07618, EC 1.8.1.4). Catalysed by dihydrolipoyl dehydrogenase: AL538_07805, lpdA (AL538_06470).
Step 5: From the product of step 3: 3-Methylbutanoyl-CoA => 3-Methylcrotonyl-CoA. 3-Methylbutanoyl-CoA + FAD <=> 3-Methylcrotonyl-CoA + FADH2 (R04095, EC 1.3.8.4). Catalysed by isovaleryl-CoA dehydrogenase: AL538_23655.
Step 6: 3-Methylcrotonyl-CoA => 3-Methylglutaconyl-CoA. ATP + 3-Methylcrotonyl-CoA + HCO3- <=> ADP + Orthophosphate + 3-Methylglutaconyl-CoA (R04138, EC 6.4.1.4). Catalysed by 3-methylcrotonyl-CoA carboxylase beta subunit: AL538_23650.
Step 7: 3-Methylglutaconyl-CoA <=> (S)-3-Hydroxy-3-methylglutaryl-CoA. (S)-3-Hydroxy-3-methylglutaryl-CoA <=> 3-Methylglutaconyl-CoA + H2O (R02085, EC 4.2.1.18). Catalysed by methylglutaconyl-CoA hydratase: AL538_23645.
Step 8: (S)-3-Hydroxy-3-methylglutaryl-CoA => Acetoacetate. (S)-3-Hydroxy-3-methylglutaryl-CoA <=> Acetyl-CoA + Acetoacetate (R01360, EC 4.1.3.4). Catalysed by hydroxymethylglutaryl-CoA lyase: AL538_23640.

Further reactions:
3-Methyl-2-oxobutanoic acid + Thiamin diphosphate => 2-Methyl-1-hydroxypropyl-ThPP. 3-Methyl-2-oxobutanoic acid + Thiamin diphosphate <=> 2-Methyl-1-hydroxypropyl-ThPP + CO2 (R07599, EC 1.2.4.4). Catalysed by 2-oxoisovalerate dehydrogenase E1 component subunit alpha: pdhA; 2-oxoisovalerate dehydrogenase E1 component subunit beta: AL538_25335.
2-Methyl-1-hydroxypropyl-ThPP + Enzyme N6-(lipoyl)lysine <=> [Dihydrolipoyllysine-residue (2-methylpropanoyl)transferase] S-(2-methylpropanoyl)dihydrolipoyllysine + Thiamin diphosphate (R07600, EC 1.2.4.4). Catalysed by 2-oxoisovalerate dehydrogenase E1 component subunit alpha: pdhA; 2-oxoisovalerate dehydrogenase E1 component subunit beta: AL538_25335.
(S)-3-Methyl-2-oxopentanoic acid + Thiamin diphosphate => 2-Methyl-1-hydroxybutyl-ThPP. (S)-3-Methyl-2-oxopentanoic acid + Thiamin diphosphate <=> 2-Methyl-1-hydroxybutyl-ThPP + CO2 (R07603, EC 1.2.4.4). Catalysed by 2-oxoisovalerate dehydrogenase E1 component subunit alpha: pdhA; 2-oxoisovalerate dehydrogenase E1 component subunit beta: AL538_25335.
Enzyme N6-(lipoyl)lysine + 2-Methyl-1-hydroxybutyl-ThPP => [Dihydrolipoyllysine-residue (2-methylpropanoyl)transferase] S-(2-methylbutanoyl)dihydrolipoyllysine + Thiamin diphosphate. 2-Methyl-1-hydroxybutyl-ThPP + Enzyme N6-(lipoyl)lysine <=> [Dihydrolipoyllysine-residue (2-methylpropanoyl)transferase] S-(2-methylbutanoyl)dihydrolipoyllysine + Thiamin diphosphate (R07604, EC 1.2.4.4). Catalysed by 2-oxoisovalerate dehydrogenase E1 component subunit alpha: pdhA; 2-oxoisovalerate dehydrogenase E1 component subunit beta: AL538_25335.
[Dihydrolipoyllysine-residue (2-methylpropanoyl)transferase] S-(2-methylbutanoyl)dihydrolipoyllysine => (S)-2-Methylbutanoyl-CoA + Enzyme N6-(dihydrolipoyl)lysine. (S)-2-Methylbutanoyl-CoA + Enzyme N6-(dihydrolipoyl)lysine <=> CoA + [Dihydrolipoyllysine-residue (2-methylpropanoyl)transferase] S-(2-methylbutanoyl)dihydrolipoyllysine (R03174, EC 2.3.1.168). Catalysed by 2-oxoisovalerate dehydrogenase E2 component (dihydrolipoyl transacylase): AL538_25340.
2-Methylbut-2-enoyl-CoA => (2S,3S)-3-Hydroxy-2-methylbutanoyl-CoA. (2S,3S)-3-Hydroxy-2-methylbutanoyl-CoA <=> 2-Methylbut-2-enoyl-CoA + H2O (R04204, EC 4.2.1.17). Catalysed by 3-hydroxyacyl-CoA dehydrogenase / enoyl-CoA hydratase / 3-hydroxybutyryl-CoA epimerase: AL538_04905; 3-hydroxyacyl-CoA dehydrogenase / enoyl-CoA hydratase / 3-hydroxybutyryl-CoA epimerase / enoyl-CoA isomerase: fadB (AL538_09770).
(2S,3S)-3-Hydroxy-2-methylbutanoyl-CoA <=> 2-Methylacetoacetyl-CoA. (2S,3S)-3-Hydroxy-2-methylbutanoyl-CoA + NAD+ <=> 2-Methylacetoacetyl-CoA + NADH + H+ (R04203, EC 1.1.1.35). Catalysed by 3-hydroxyacyl-CoA dehydrogenase / enoyl-CoA hydratase / 3-hydroxybutyryl-CoA epimerase: AL538_04905; 3-hydroxyacyl-CoA dehydrogenase / enoyl-CoA hydratase / 3-hydroxybutyryl-CoA epimerase / enoyl-CoA isomerase: fadB.
2-Methylacetoacetyl-CoA => Propanoyl-CoA + Acetyl-CoA. Propanoyl-CoA + Acetyl-CoA <=> CoA + 2-Methylacetoacetyl-CoA (R00927, EC 2.3.1.16). Catalysed by acetyl-CoA acyltransferase: fadA (AL538_09765), fadI (AL538_04910).
Acetyl-CoA <=> Acetoacetyl-CoA. 2 Acetyl-CoA <=> CoA + Acetoacetyl-CoA (R00238, EC 2.3.1.16, 2.3.1.9). Catalysed by acetyl-CoA C-acetyltransferase: AL538_22640, AL538_23665, AL538_18445; acetyl-CoA acyltransferase: fadA, fadI.
[Dihydrolipoyllysine-residue (2-methylpropanoyl)transferase] S-(2-methylpropanoyl)dihydrolipoyllysine => 2-Methylpropanoyl-CoA + Enzyme N6-(dihydrolipoyl)lysine. 2-Methylpropanoyl-CoA + Enzyme N6-(dihydrolipoyl)lysine <=> CoA + [Dihydrolipoyllysine-residue (2-methylpropanoyl)transferase] S-(2-methylpropanoyl)dihydrolipoyllysine (R02662, EC 2.3.1.168). Catalysed by 2-oxoisovalerate dehydrogenase E2 component (dihydrolipoyl transacylase): AL538_25340.
2-Methylprop-2-enoyl-CoA => (S)-3-Hydroxyisobutyryl-CoA. 2-Methylprop-2-enoyl-CoA + H2O <=> (S)-3-Hydroxyisobutyryl-CoA (R04224, EC 4.2.1.17). Catalysed by 3-hydroxyacyl-CoA dehydrogenase / enoyl-CoA hydratase / 3-hydroxybutyryl-CoA epimerase: AL538_04905; 3-hydroxyacyl-CoA dehydrogenase / enoyl-CoA hydratase / 3-hydroxybutyryl-CoA epimerase / enoyl-CoA isomerase: fadB.
(S)-3-Hydroxyisobutyrate <=> (S)-Methylmalonate semialdehyde. (S)-3-Hydroxyisobutyrate + NAD+ <=> (S)-Methylmalonate semialdehyde + NADH + H+ (R05066, EC 1.1.1.31). Catalysed by 3-hydroxyisobutyrate dehydrogenase: AL538_22040, mmsB (AL538_23690).
3-Methylcrotonyl-CoA <=> 3-Hydroxyisovaleryl-CoA. 3-Hydroxyisovaleryl-CoA <=> 3-Methylcrotonyl-CoA + H2O (R04137, EC 4.2.1.17). Catalysed by 3-hydroxyacyl-CoA dehydrogenase / enoyl-CoA hydratase / 3-hydroxybutyryl-CoA epimerase: AL538_04905; 3-hydroxyacyl-CoA dehydrogenase / enoyl-CoA hydratase / 3-hydroxybutyryl-CoA epimerase / enoyl-CoA isomerase: fadB.
Acetoacetate => Acetoacetyl-CoA. ATP + Acetoacetate + CoA <=> AMP + Diphosphate + Acetoacetyl-CoA (R01357, EC 6.2.1.16). Catalysed by acetoacetyl-CoA synthetase: AL538_22950.
L-Valine <=> 3-Methyl-2-oxobutanoic acid. L-Valine + 2-Oxoglutarate <=> 3-Methyl-2-oxobutanoic acid + L-Glutamate (R01214, EC 2.6.1.42). Catalysed by branched-chain amino acid aminotransferase: AL538_09545.
2-Methyl-3-oxopropanoate => Propanoyl-CoA. 2-Methyl-3-oxopropanoate + CoA + NAD+ <=> Propanoyl-CoA + CO2 + NADH + H+ (R00922, EC 1.2.1.27). Catalysed by malonate-semialdehyde dehydrogenase (acetylating) / methylmalonate-semialdehyde dehydrogenase: mmsA (AL538_23670).
L-Isoleucine <=> (S)-3-Methyl-2-oxopentanoic acid. L-Isoleucine + 2-Oxoglutarate <=> (S)-3-Methyl-2-oxopentanoic acid + L-Glutamate (R02199, EC 2.6.1.42). Catalysed by branched-chain amino acid aminotransferase: AL538_09545.
